Polyamine metabolism > polyamine degradation > FAD-dependent polyamine oxidase activities > peroxisomal polyamine oxidase (PAO2/3/4)
Carica papaya, MapMan bin assignment (PLAZA 5.0)

Identifier: 8.5.2.2
Parent bin: Polyamine metabolism > polyamine degradation > FAD-dependent polyamine oxidase activities

Genes assigned to this bin (2):
- Cpa.g.sc50.126
- Cpa.g.sc904.4
